Regulon: DCAR_020385 targets
Species: Daucus carota
Database: PlantRegMap
Method: promoter scan with the factor's binding motif, no further support

Genes with the motif in their promoter (323):
DCAR_002580 DCAR_016176 DCAR_003875 DCAR_013942 DCAR_010251 DCAR_002220 DCAR_007739 DCAR_029817 DCAR_009988 DCAR_002002 DCAR_002376 DCAR_005601 DCAR_003649 DCAR_001533 DCAR_024040 DCAR_025137 DCAR_002133 DCAR_027413 DCAR_027813 DCAR_016362 DCAR_014560 DCAR_017810 DCAR_029078 DCAR_019145 DCAR_024543
DCAR_019821 DCAR_018724 DCAR_018409 DCAR_025740 DCAR_029237 DCAR_015341 DCAR_024623 DCAR_016916 DCAR_013583 DCAR_009704 DCAR_007872 DCAR_004273 DCAR_025157 DCAR_001758 DCAR_031532 DCAR_021914 DCAR_020177 DCAR_022398 DCAR_007654 DCAR_022722 DCAR_008972 DCAR_011567 DCAR_008255 DCAR_018393 DCAR_003830
DCAR_001868 DCAR_021084 DCAR_023193 DCAR_021885 DCAR_001449 DCAR_001476 DCAR_016026 DCAR_008606 DCAR_003202 DCAR_021562 DCAR_020778 DCAR_028109 DCAR_012922 DCAR_030946 DCAR_007710 DCAR_019458 DCAR_016795 DCAR_014814 DCAR_027142 DCAR_019611 DCAR_026183 DCAR_005837 DCAR_022734 DCAR_030105 DCAR_006454
DCAR_025777 DCAR_008833 DCAR_027230 DCAR_030827 DCAR_022072 DCAR_008804 DCAR_004979 DCAR_014168 DCAR_011368 DCAR_021920 DCAR_026016 DCAR_030089 DCAR_017121 DCAR_017622 DCAR_025134 DCAR_012154 DCAR_008618 DCAR_030055 DCAR_012011 DCAR_014148 DCAR_011387 DCAR_032536 DCAR_019273 DCAR_011853 DCAR_006930
DCAR_004549 DCAR_030835 DCAR_019046 DCAR_017739 DCAR_004974 DCAR_031320 DCAR_001018 DCAR_018895 DCAR_007630 DCAR_014998 DCAR_028045 DCAR_030293 DCAR_030912 DCAR_028538 DCAR_031770 DCAR_010690 DCAR_008837 DCAR_031528 DCAR_011344 DCAR_018433 DCAR_000845 DCAR_028136 DCAR_004920 DCAR_025012 DCAR_019557
DCAR_013519 DCAR_030553 DCAR_023618 DCAR_008832 DCAR_003868 DCAR_004975 DCAR_003436 DCAR_017032 DCAR_019252 DCAR_029528 DCAR_011310 DCAR_008856 DCAR_008803 DCAR_009406 DCAR_024505 DCAR_022122 DCAR_008482 DCAR_013553 DCAR_023585 DCAR_021849 DCAR_001768 DCAR_025126 DCAR_009455 DCAR_011099 DCAR_001849
DCAR_005001 DCAR_030129 DCAR_009532 DCAR_031499 DCAR_017573 DCAR_029856 DCAR_014272 DCAR_002508 DCAR_009633 DCAR_009644 DCAR_021600 DCAR_006015 DCAR_024167 DCAR_031049 DCAR_012636 DCAR_025136 DCAR_012710 DCAR_023470 DCAR_019230 DCAR_015850 DCAR_010187 DCAR_012009 DCAR_021092 DCAR_020226 DCAR_023245
DCAR_000690 DCAR_008835 DCAR_024183 DCAR_001097 DCAR_009453 DCAR_027331 DCAR_016546 DCAR_002579 DCAR_031522 DCAR_014160 DCAR_014965 DCAR_014397 DCAR_011007 DCAR_013727 DCAR_022502 DCAR_002737 DCAR_006945 DCAR_023898 DCAR_031337 DCAR_032440 DCAR_030864 DCAR_024452 DCAR_019327 DCAR_018297 DCAR_016663
DCAR_006656 DCAR_005253 DCAR_015606 DCAR_030240 DCAR_015845 DCAR_007337 DCAR_022146 DCAR_001757 DCAR_006936 DCAR_021877 DCAR_016187 DCAR_018640 DCAR_025852 DCAR_029227 DCAR_014361 DCAR_030863 DCAR_016471 DCAR_012457 DCAR_007947 DCAR_016186 DCAR_013575 DCAR_014844 DCAR_006731 DCAR_009803 DCAR_013489
DCAR_006535 DCAR_007074 DCAR_026135 DCAR_012073 DCAR_008518 DCAR_001386 DCAR_021840 DCAR_028430 DCAR_023192 DCAR_030670 DCAR_011852 DCAR_006057 DCAR_021400 DCAR_026259 DCAR_018493 DCAR_009242 DCAR_015041 DCAR_017616 DCAR_005596 DCAR_012438 DCAR_031036 DCAR_012179 DCAR_012436 DCAR_023135 DCAR_023872
DCAR_022976 DCAR_025603 DCAR_013726 DCAR_017457 DCAR_011956 DCAR_025144 DCAR_010600 DCAR_025457 DCAR_013089 DCAR_015690 DCAR_023815 DCAR_008717 DCAR_022085 DCAR_018554 DCAR_014959 DCAR_001536 DCAR_011010 DCAR_006525 DCAR_012052 DCAR_008938 DCAR_009830 DCAR_029316 DCAR_002322 DCAR_013468 DCAR_012056
DCAR_001032 DCAR_005216 DCAR_002554 DCAR_022327 DCAR_013441 DCAR_015786 DCAR_019609 DCAR_027207 DCAR_013749 DCAR_004130 DCAR_025403 DCAR_028998 DCAR_024707 DCAR_003355 DCAR_025076 DCAR_021372 DCAR_017572 DCAR_032249 DCAR_003684 DCAR_012348 DCAR_024412 DCAR_026742 DCAR_030417 DCAR_031853 DCAR_022367
DCAR_014976 DCAR_017008 DCAR_018676 DCAR_004872 DCAR_007940 DCAR_013103 DCAR_012253 DCAR_026459 DCAR_031734 DCAR_023939 DCAR_023184 DCAR_001184 DCAR_011513 DCAR_012740 DCAR_017925 DCAR_028475 DCAR_002341 DCAR_014749 DCAR_024013 DCAR_023358 DCAR_029019 DCAR_022178 DCAR_002396
